L-lysine biosynthesis via DAP pathway in Nocardioides soli

Class: Amino-acid biosynthesis. Proteins placed by automatic annotation (unreviewed entries).

Sub-pathway: (S)-tetrahydrodipicolinate from L-aspartate
Step 1 of 4: aspartate kinase (EC 2.7.2.4). Genes: FHU40_002345 (A0A7W4Z132)
  L-aspartate + ATP = 4-phospho-L-aspartate + ADP [RHEA:23776]
Step 2 of 4: aspartate-semialdehyde dehydrogenase (EC 1.2.1.11). Genes: asd (FHU40_002346, A0A7W4Z157)
  L-aspartate 4-semialdehyde + phosphate + NADP(+) = 4-phospho-L-aspartate + NADPH + H(+) [RHEA:24284]
Step 3 of 4: 4-hydroxy-tetrahydrodipicolinate synthase (EC 4.3.3.7). Genes: dapA (FHU40_004115, A0A7W4VZA5)
  L-aspartate 4-semialdehyde + pyruvate = (2S,4S)-4-hydroxy-2,3,4,5-tetrahydrodipicolinate + H2O + H(+) [RHEA:34171]
Step 4 of 4: 4-hydroxy-tetrahydrodipicolinate reductase (EC 1.17.1.8). Genes: dapB (FHU40_000266, A0A7W4VRJ5)
  (S)-2,3,4,5-tetrahydrodipicolinate + NADP(+) + H2O = (2S,4S)-4-hydroxy-2,3,4,5-tetrahydrodipicolinate + NADPH + H(+) [RHEA:35331]
  (S)-2,3,4,5-tetrahydrodipicolinate + NAD(+) + H2O = (2S,4S)-4-hydroxy-2,3,4,5-tetrahydrodipicolinate + NADH + H(+) [RHEA:35323]

Sub-pathway: LL-2,6-diaminopimelate from (S)-tetrahydrodipicolinate (succinylase route)
Step 1 of 3: 2,3,4,5-tetrahydropyridine-2,6-dicarboxylate N-succinyltransferase (EC 2.3.1.117). Genes: dapD (FHU40_001113, A0A7W4YZV1)
  (S)-2,3,4,5-tetrahydrodipicolinate + succinyl-CoA + H2O = (S)-2-succinylamino-6-oxoheptanedioate + CoA [RHEA:17325]

Sub-pathway: DL-2,6-diaminopimelate from LL-2,6-diaminopimelate
Step 1 of 1: diaminopimelate epimerase (EC 5.1.1.7). Genes: dapF (FHU40_001273, A0A7W4VUC4)
  (2S,6S)-2,6-diaminopimelate = meso-2,6-diaminopimelate [RHEA:15393]

Sub-pathway: L-lysine from DL-2,6-diaminopimelate
Step 1 of 1: diaminopimelate decarboxylase (EC 4.1.1.20). Genes: lysA (FHU40_000558, A0A7W4YZA4)
  meso-2,6-diaminopimelate + H(+) = L-lysine + CO2 [RHEA:15101]
